# Chromatin organisation > nucleosome remodeling > SWI/SNF chromatin remodeling complexes > plant-specific components > component DSSP-related

Organism: Punica granatum
Source: MapMan bin assignment (PLAZA 5.0)

Genes assigned to this bin (2):
- PGR004G1141
- PGR044G2115

Identifier: 12.4.1.3.3
Parent bin: Chromatin organisation > nucleosome remodeling > SWI/SNF chromatin remodeling complexes > plant-specific components
